Glycerophospholipid metabolism in Mesorhizobium loti MAFF303099 (part 2 of 2)
Subsystem of AGORA2 Mesorhizobium loti MAFF303099, a genome-scale metabolic model of Mesorhizobium loti MAFF303099, version 2.01. It holds 183 reactions and 31 genes.
Reactions are grouped by the subsystem they have in other AGORA2 strains.

reaction | equation | compartment | EC | gene rule | PMID
anteisoheptadecanoyl-phosphatidylserine decarboxylase | H+ + Phosphatidylserine (14-methyl-hexadecanoyl, anteiso-C17) => CO2 + Phosphatidylethanolamine (14-methyl-hexadecanoyl, anteiso-C17) | cytoplasm | 4.1.1.65 | g.571.peg.5442 | -
isotetradecanoyl-glycerol-3-phosphate O-acyltransferase | Glycerol 3-phosphate + H+ + fa1coa,Iso-C14:0 CoA Isotetradecanoyl-CoA => 1-isotetradecanoyl-sn-glycerol 3-phosphate (12-methyl-tridecanoyl, iso-C14) + CoA | cytoplasm | 2.3.1.15 | g.571.peg.4513 and g.571.peg.6273 | -
isotetradecanoyl-1-acylglycerol-3-phosphate O-acyltransferase | 1-isotetradecanoyl-sn-glycerol 3-phosphate (12-methyl-tridecanoyl, iso-C14) + fa1coa,Iso-C14:0 CoA Isotetradecanoyl-CoA => CoA + H+ + 1,2-diisotetradecanoyl-sn-glycerol 3-phosphate (12-methyl-tridecanoyl, iso-C14) | cytoplasm | 2.3.1.51 | g.571.peg.1492 or g.571.peg.3005 | -
isotetradecanoyl-phosphatidate cytidylyltransferase | CTP + H+ + 1,2-diisotetradecanoyl-sn-glycerol 3-phosphate (12-methyl-tridecanoyl, iso-C14) => CDP-1,2-diisotetradecanoylglycerol (12-methyl-tridecanoyl, iso-C14) + Diphosphate | cytoplasm | 2.7.7.41 | g.571.peg.4373 | -
isotetradecanoyl-CDPdiacylglycerolsn-glycerol-3-phosphate 3-phosphatidyltransferase | CDP-1,2-diisotetradecanoylglycerol (12-methyl-tridecanoyl, iso-C14) + Glycerol 3-phosphate => CMP + H+ + Phosphatidylglycerophosphate (12-methyltridecanoyl, iso-C14) | cytoplasm | 2.7.8.5 | g.571.peg.5631 or g.571.peg.5627 | -
isotetradecanoyl-Phosphatidylglycerophosphate phosphohydrolase | H2O + Phosphatidylglycerophosphate (12-methyltridecanoyl, iso-C14) => Phosphatidylglycerol (12-methyltridecanoyl, iso-C14) + phosphate | cytoplasm | 3.1.3.27 | g.571.peg.7074 | -
isotetradecanoyl-CDPdiacylglycerol-serine O-phosphatidyltransferase | CDP-1,2-diisotetradecanoylglycerol (12-methyl-tridecanoyl, iso-C14) + L-serine => CMP + H+ + Phosphatidylserine (12-methyl-tridecanoyl, iso-C14) | cytoplasm | 2.7.8.8 | g.571.peg.3070 or g.571.peg.5757 | -
isotetradecanoyl-phosphatidylserine decarboxylase | H+ + Phosphatidylserine (12-methyl-tridecanoyl, iso-C14) => CO2 + Phosphatidylethanolamine (12-methyl-tridecanoyl, iso-C14) | cytoplasm | 4.1.1.65 | g.571.peg.5442 | -
isopentadecanoyl-glycerol-3-phosphate O-acyltransferase | Glycerol 3-phosphate + H+ + fa3coa,Iso-C15:0 CoA Isopentadecanoyl-CoA => 1-isopentadecanoyl-sn-glycerol 3-phosphate (13-methyl-tetradecanoyl, iso-C15) + CoA | cytoplasm | 2.3.1.15 | g.571.peg.4513 and g.571.peg.6273 | -
isopentadecanoyl-1-acylglycerol-3-phosphate O-acyltransferase | 1-isopentadecanoyl-sn-glycerol 3-phosphate (13-methyl-tetradecanoyl, iso-C15) + fa3coa,Iso-C15:0 CoA Isopentadecanoyl-CoA => CoA + H+ + 1,2-diisopentadecanoyl-sn-glycerol 3-phosphate (13-methyl-tetradecanoyl, iso-C15) | cytoplasm | 2.3.1.51 | g.571.peg.1492 or g.571.peg.3005 | -
isopentadecanoyl-phosphatidate cytidylyltransferase | CTP + H+ + 1,2-diisopentadecanoyl-sn-glycerol 3-phosphate (13-methyl-tetradecanoyl, iso-C15) => CDP-1,2-diisopentadecanoylglycerol (13-methyl-tetradecanoyl, iso-C15) + Diphosphate | cytoplasm | 2.7.7.41 | g.571.peg.4373 | -
isopentadecanoyl-CDPdiacylglycerolsn-glycerol-3-phosphate 3-phosphatidyltransferase | CDP-1,2-diisopentadecanoylglycerol (13-methyl-tetradecanoyl, iso-C15) + Glycerol 3-phosphate => CMP + H+ + Phosphatidylglycerophosphate (13-methyltetradecanoyl, iso-C15) | cytoplasm | 2.7.8.5 | g.571.peg.5631 or g.571.peg.5627 | -
isopentadecanoyl-Phosphatidylglycerophosphate phosphohydrolase | H2O + Phosphatidylglycerophosphate (13-methyltetradecanoyl, iso-C15) => Phosphatidylglycerol (13-methyltetradecanoyl, iso-C15) + phosphate | cytoplasm | 3.1.3.27 | g.571.peg.7074 | -
isopentadecanoyl-CDPdiacylglycerol-serine O-phosphatidyltransferase | CDP-1,2-diisopentadecanoylglycerol (13-methyl-tetradecanoyl, iso-C15) + L-serine => CMP + H+ + Phosphatidylserine (13-methyl-tetradecanoyl, iso-C15) | cytoplasm | 2.7.8.8 | g.571.peg.3070 or g.571.peg.5757 | -
isopentadecanoyl-phosphatidylserine decarboxylase | H+ + Phosphatidylserine (13-methyl-tetradecanoyl, iso-C15) => CO2 + Phosphatidylethanolamine (13-methyl-tetradecanoyl, iso-C15) | cytoplasm | 4.1.1.65 | g.571.peg.5442 | -
isohexadecanoyl-glycerol-3-phosphate O-acyltransferase | Glycerol 3-phosphate + H+ + fa6coa,Iso-C16:0 CoA Isohexadecanoyl-CoA => 1-isohexadecanoyl-sn-glycerol 3-phosphate (14-methyl-pentadecanoyl, iso-C16) + CoA | cytoplasm | 2.3.1.15 | g.571.peg.6273 and g.571.peg.4513 | -
isohexadecanoyl-1-acylglycerol-3-phosphate O-acyltransferase | 1-isohexadecanoyl-sn-glycerol 3-phosphate (14-methyl-pentadecanoyl, iso-C16) + fa6coa,Iso-C16:0 CoA Isohexadecanoyl-CoA => CoA + H+ + 1,2-diisohexadecanoyl-sn-glycerol 3-phosphate (14-methyl-pentadecanoyl, iso-C16) | cytoplasm | 2.3.1.51 | g.571.peg.3005 or g.571.peg.1492 | -
isohexadecanoyl-phosphatidate cytidylyltransferase | CTP + H+ + 1,2-diisohexadecanoyl-sn-glycerol 3-phosphate (14-methyl-pentadecanoyl, iso-C16) => CDP-1,2-diisohexadecanoylglycerol (14-methyl-pentadecanoyl, iso-C16) + Diphosphate | cytoplasm | 2.7.7.41 | g.571.peg.4373 | -
isohexadecanoyl-CDPdiacylglycerolsn-glycerol-3-phosphate 3-phosphatidyltransferase | CDP-1,2-diisohexadecanoylglycerol (14-methyl-pentadecanoyl, iso-C16) + Glycerol 3-phosphate => CMP + H+ + Phosphatidylglycerophosphate (14-methylpentadecanoyl, iso-C16) | cytoplasm | 2.7.8.5 | g.571.peg.5627 or g.571.peg.5631 | -
isohexadecanoyl-Phosphatidylglycerophosphate phosphohydrolase | H2O + Phosphatidylglycerophosphate (14-methylpentadecanoyl, iso-C16) => Phosphatidylglycerol (14-methylpentadecanoyl, iso-C16) + phosphate | cytoplasm | 3.1.3.27 | g.571.peg.7074 | -
isohexadecanoyl-CDPdiacylglycerol-serine O-phosphatidyltransferase | CDP-1,2-diisohexadecanoylglycerol (14-methyl-pentadecanoyl, iso-C16) + L-serine => CMP + H+ + Phosphatidylserine (14-methyl-pentadecanoyl, iso-C16) | cytoplasm | 2.7.8.8 | g.571.peg.3070 or g.571.peg.5757 | -
isohexadecanoyl-phosphatidylserine decarboxylase | H+ + Phosphatidylserine (14-methyl-pentadecanoyl, iso-C16) => CO2 + Phosphatidylethanolamine (14-methyl-pentadecanoyl, iso-C16) | cytoplasm | 4.1.1.65 | g.571.peg.5442 | -
isoheptadecanoyl-glycerol-3-phosphate O-acyltransferase | Glycerol 3-phosphate + fa11coa, Iso-C17:0 CoA Isoheptadecanoyl-CoA => 1-isoheptadecanoyl-sn-glycerol 3-phosphate (15-methyl-hexadecanoyl, iso-C17) + CoA | cytoplasm | 2.3.1.15 | g.571.peg.4513 and g.571.peg.6273 | -
isoheptadecanoyl-1-acylglycerol-3-phosphate O-acyltransferase | 1-isoheptadecanoyl-sn-glycerol 3-phosphate (15-methyl-hexadecanoyl, iso-C17) + fa11coa, Iso-C17:0 CoA Isoheptadecanoyl-CoA => CoA + 1,2-diisoheptadecanoyl-sn-glycerol 3-phosphate (15-methyl-hexadecanoyl, iso-C17) | cytoplasm | 2.3.1.51 | g.571.peg.3005 or g.571.peg.1492 | -
isoheptadecanoyl-phosphatidate cytidylyltransferase | CTP + H+ + 1,2-diisoheptadecanoyl-sn-glycerol 3-phosphate (15-methyl-hexadecanoyl, iso-C17) => CDP-1,2-diisoheptadecanoylglycerol (15-methyl-hexadecanoyl, iso-C17) + Diphosphate | cytoplasm | 2.7.7.41 | g.571.peg.4373 | -
isoheptadecanoyl-CDPdiacylglycerolsn-glycerol-3-phosphate 3-phosphatidyltransferase | CDP-1,2-diisoheptadecanoylglycerol (15-methyl-hexadecanoyl, iso-C17) + Glycerol 3-phosphate => CMP + H+ + Phosphatidylglycerophosphate (15-methyl-hexadecanoyl, iso-C17) | cytoplasm | 2.7.8.5 | g.571.peg.5631 or g.571.peg.5627 | -
isoheptadecanoyl-Phosphatidylglycerophosphate phosphohydrolase | H2O + Phosphatidylglycerophosphate (15-methyl-hexadecanoyl, iso-C17) => Phosphatidylglycerol (15-methyl-hexadecanoyl, iso-C17) + phosphate | cytoplasm | 3.1.3.27 | g.571.peg.7074 | -
isoheptadecanoyl-CDPdiacylglycerol-serine O-phosphatidyltransferase | CDP-1,2-diisoheptadecanoylglycerol (15-methyl-hexadecanoyl, iso-C17) + L-serine => CMP + H+ + Phosphatidylserine (15-methyl-hexadecanoyl, iso-C17) | cytoplasm | 2.7.8.8 | g.571.peg.3070 or g.571.peg.5757 | -
isoheptadecanoyl-phosphatidylserine decarboxylase | H+ + Phosphatidylserine (15-methyl-hexadecanoyl, iso-C17) => CO2 + Phosphatidylethanolamine (15-methyl-hexadecanoyl, iso-C17) | cytoplasm | 4.1.1.65 | g.571.peg.5442 | -
Glycerol-3-Phosphate Dehydrogenase (NAD) | Glycerol 3-phosphate + NAD+ <=> Dihydroxyacetone phosphate + H+ + NADH | cytoplasm | 1.1.1.94 | g.571.peg.2638 or g.571.peg.2638 | -
glycerol-3-phosphate dehydrogenase (NADP) | Glycerol 3-phosphate + NADP+ => Dihydroxyacetone phosphate + H+ + NADPH | cytoplasm | 1.1.1.94 | g.571.peg.2638 or g.571.peg.2638 | -
glycerol-3-phosphate dehydrogenase (ubiquinone-8) | Glycerol 3-phosphate + Ubiquinone-8 => Dihydroxyacetone phosphate + Ubiquinol-8 | cytoplasm | 1.1.99.5 | g.571.peg.5132 | -
glycerol-3-phosphate dehydrogenase (menaquinone-8) | Glycerol 3-phosphate + Menaquinone 8 => Dihydroxyacetone phosphate + Menaquinol 8 | cytoplasm | 1.1.99.5 | g.571.peg.5132 | -
glycerol-3-phosphate dehydrogenase (demethylmenaquinone-8) | 2-Demethylmenaquinone 8 + Glycerol 3-phosphate => 2-Demethylmenaquinol 8 + Dihydroxyacetone phosphate | cytoplasm | 1.1.99.5 | g.571.peg.5132 | -
glycerol 3 phosphate dehydrogenase FAD irreversible | FAD + Glycerol 3-phosphate => Dihydroxyacetone phosphate + FADH2 | cytoplasm | - | g.571.peg.5132 | -
Phosphatidylserine syntase (n-C14:0) | CDP-1,2-ditetradecanoylglycerol + L-serine => CMP + H+ + phosphatidylserine (ditetradecanoyl, n-C14:0) | cytoplasm | 2.7.8.8 | g.571.peg.5757 or g.571.peg.3070 | -
Phosphatidylserine decarboxylase (n-C14:0) | H+ + phosphatidylserine (ditetradecanoyl, n-C14:0) => CO2 + phosphatidylethanolamine (ditetradecanoyl, n-C14:0) | cytoplasm | 4.1.1.65 | g.571.peg.5442 | -
6-carboxyhexanoate-CoA ligase | ATP + CoA + Pimelate => AMP + Pimeloyl-CoA + Diphosphate | cytoplasm | 6.2.1.14 | - | -
diacylglycerol kinase (n-C12:0) | 1,2-Diacyl-sn-glycerol (didodecanoyl, n-C12:0) + ATP => ADP + H+ + 1,2-didodecanoyl-sn-glycerol 3-phosphate | cytoplasm | 2.7.1.107 | g.571.peg.6065 | -
diacylglycerol kinase (n-C14:0) | 1,2-Diacyl-sn-glycerol (ditetradecanoyl, n-C14:0) + ATP => ADP + H+ + 1,2-ditetradecanoyl-sn-glycerol 3-phosphate | cytoplasm | 2.7.1.107 | g.571.peg.6065 | -
diacylglycerol kinase (n-C14:1) | 1,2-Diacyl-sn-glycerol (ditetradec-7-enoyl, n-C14:1) + ATP => ADP + H+ + 1,2-ditetradec-7-enoyl-sn-glycerol 3-phosphate | cytoplasm | 2.7.1.107 | g.571.peg.6065 | -
diacylglycerol kinase (n-C16:0) | 1,2-Diacyl-sn-glycerol (dihexadecanoyl, n-C16:0) + ATP => ADP + H+ + 1,2-dihexadecanoyl-sn-glycerol 3-phosphate | cytoplasm | 2.7.1.107 | g.571.peg.6065 | -
diacylglycerol kinase (n-C16:1) | 1,2-Diacyl-sn-glycerol (dihexadec-9-enoyl, n-C16:1) + ATP => ADP + H+ + 1,2-dihexadec-9-enoyl-sn-glycerol 3-phosphate | cytoplasm | 2.7.1.107 | g.571.peg.6065 | -
diacylglycerol kinase (n-C18:0) | 1,2-Diacyl-sn-glycerol (dioctadecanoyl, n-C18:0) + ATP => ADP + H+ + 1,2-dioctadecanoyl-sn-glycerol 3-phosphate | cytoplasm | 2.7.1.107 | g.571.peg.6065 | -
diacylglycerol kinase (n-C18:1) | 1,2-Diacyl-sn-glycerol (dioctadec-11-enoyl, n-C18:1) + ATP => ADP + H+ + 1,2-dioctadec-11-enoyl-sn-glycerol 3-phosphate | cytoplasm | 2.7.1.107 | g.571.peg.6065 | -
dihydroxyacetone kinase | ATP + glycerone => ADP + Dihydroxyacetone phosphate + H+ | cytoplasm | 2.7.1.29 | g.571.peg.6143 or g.571.peg.3209 or g.571.peg.5895 or g.571.peg.5020 or g.571.peg.3198 or g.571.peg.3392 | -
Glycerophosphodiester Phosphodiesterase (Glycerophosphocholine) | sn-Glycero-3-phosphocholine + H2O => Choline + Glycerol 3-phosphate + H+ | cytoplasm | 3.1.4.2, 3.1.4.46 | g.571.peg.6386 or g.571.peg.4149 | -
anteisoheptadecanoyl-Diacylglycerol kinase | 1,2-Dianteisoheptadecanoyl-sn-glycerol + ATP => ADP + H+ + 1,2-dianteisoheptadecanoyl-sn-glycerol 3-phosphate (14-methyl-hexadecanoyl, anteiso-C17) | cytoplasm | 2.7.1.107 | g.571.peg.6065 | -
anteisopentadecanoyl-Diacylglycerol kinase | 1,2-Dianteisopentadecanoyl-sn-glycerol + ATP => ADP + H+ + 1,2-dianteisopentadecanoyl-sn-glycerol 3-phosphate (12-methyl-tetradecanoyl, anteiso-C15) | cytoplasm | 2.7.1.107 | g.571.peg.6065 | -
isoheptadecanoyl-Diacylglycerol kinase | 1,2-Diisoheptadecanoyl-sn-glycerol + ATP => ADP + H+ + 1,2-diisoheptadecanoyl-sn-glycerol 3-phosphate (15-methyl-hexadecanoyl, iso-C17) | cytoplasm | 2.7.1.107 | g.571.peg.6065 | -
isohexadecanoyl-Diacylglycerol kinase | 1,2-Diisohexadecanoyl-sn-glycerol + ATP => ADP + H+ + 1,2-diisohexadecanoyl-sn-glycerol 3-phosphate (14-methyl-pentadecanoyl, iso-C16) | cytoplasm | 2.7.1.107 | g.571.peg.6065 | -
isopentadecanoyl-Diacylglycerol kinase | 1,2-Diisopentadecanoyl-sn-glycerol + ATP => ADP + H+ + 1,2-diisopentadecanoyl-sn-glycerol 3-phosphate (13-methyl-tetradecanoyl, iso-C15) | cytoplasm | 2.7.1.107 | g.571.peg.6065 | -
isotetradecanoyl-Diacylglycerol kinase | 1,2-Diisotetradecanoyl-sn-glycerol + ATP => ADP + H+ + 1,2-diisotetradecanoyl-sn-glycerol 3-phosphate (12-methyl-tridecanoyl, iso-C14) | cytoplasm | 2.7.1.107 | g.571.peg.6065 | -
Lysophospholipase L1 (2-acylglycerophosphoethanolamine, n-C12:0) | 1-Acyl-sn-glycero-3-phosphoethanolamine (n-C12:0) + H2O => laurate + sn-Glycero-3-phosphoethanolamine + H+ | cytoplasm | 3.1.1.5 | g.571.peg.90 or g.571.peg.1413 | -
Glycerophosphodiester phosphodiesterase (Glycerophosphoethanolamine) | sn-Glycero-3-phosphoethanolamine + H2O => Ethanolamine + Glycerol 3-phosphate + H+ | cytoplasm | 3.1.4.46 | g.571.peg.6386 or g.571.peg.4149 | -
Lysophospholipase L1 (2-acylglycerophosphoethanolamine, n-C14:0) | 1-Acyl-sn-glycero-3-phosphoethanolamine (n-C14:0) + H2O => sn-Glycero-3-phosphoethanolamine + H+ + tetradecanoate (n-C14:0) | cytoplasm | 3.1.1.5 | g.571.peg.90 or g.571.peg.1413 | -
Lysophospholipase L1 (2-acylglycerophosphoethanolamine, n-C14:1) | 1-Acyl-sn-glycero-3-phosphoethanolamine (n-C14:1) + H2O => sn-Glycero-3-phosphoethanolamine + H+ + tetradecenoate (n-C14:1) | cytoplasm | 3.1.1.5 | g.571.peg.90 or g.571.peg.1413 | -
Lysophospholipase L1 (2-acylglycerophosphoethanolamine, n-C16:0) | 1-Acyl-sn-glycero-3-phosphoethanolamine (n-C16:0) + H2O => sn-Glycero-3-phosphoethanolamine + H+ + Hexadecanoate (n-C16:0) | cytoplasm | 3.1.1.5 | g.571.peg.90 or g.571.peg.1413 | -
Lysophospholipase L1 (2-acylglycerophosphoethanolamine, n-C16:1) | 1-Acyl-sn-glycero-3-phosphoethanolamine (n-C16:1) + H2O => sn-Glycero-3-phosphoethanolamine + H+ + Hexadecenoate (n-C16:1) | cytoplasm | 3.1.1.5 | g.571.peg.90 or g.571.peg.1413 | -
Lysophospholipase L1 (2-acylglycerophosphoethanolamine, n-C18:0) | 1-Acyl-sn-glycero-3-phosphoethanolamine (n-C18:0) + H2O => sn-Glycero-3-phosphoethanolamine + H+ + octadecanoate (n-C18:0) | cytoplasm | 3.1.1.5 | g.571.peg.90 or g.571.peg.1413 | -
Lysophospholipase L1 (2-acylglycerophosphoethanolamine, n-C18:1) | 1-Acyl-sn-glycero-3-phosphoethanolamine (n-C18:1) + H2O => sn-Glycero-3-phosphoethanolamine + H+ + octadecenoate (n-C18:1) | cytoplasm | 3.1.1.5 | g.571.peg.90 or g.571.peg.1413 | -
Lysophospholipase L1 (2-acylglycerophosphoglycerol, n-C12:0) | 1-Acyl-sn-glycero-3-phosphoglycerol (n-C12:0) + H2O => laurate + Glycerophosphoglycerol + H+ | cytoplasm | 3.1.1.5 | g.571.peg.90 or g.571.peg.1413 | -
Glycerophosphodiester phosphodiesterase (Glycerophosphoglycerol) | Glycerophosphoglycerol + H2O => Glycerol 3-phosphate + Glycerol + H+ | cytoplasm | 3.1.4.46 | g.571.peg.6386 or g.571.peg.4149 | -
Lysophospholipase L1 (2-acylglycerophosphoglycerol, n-C14:0) | 1-Acyl-sn-glycero-3-phosphoglycerol (n-C14:0) + H2O => Glycerophosphoglycerol + H+ + tetradecanoate (n-C14:0) | cytoplasm | 3.1.1.5 | g.571.peg.90 or g.571.peg.1413 | -
Lysophospholipase L1 (2-acylglycerophosphoglycerol, n-C14:1) | 1-Acyl-sn-glycero-3-phosphoglycerol (n-C14:1) + H2O => Glycerophosphoglycerol + H+ + tetradecenoate (n-C14:1) | cytoplasm | 3.1.1.5 | g.571.peg.90 or g.571.peg.1413 | -
Lysophospholipase L1 (2-acylglycerophosphoglycerol, n-C16:0) | 1-Acyl-sn-glycero-3-phosphoglycerol (n-C16:0) + H2O => Glycerophosphoglycerol + H+ + Hexadecanoate (n-C16:0) | cytoplasm | 3.1.1.5 | g.571.peg.90 or g.571.peg.1413 | -
Lysophospholipase L1 (2-acylglycerophosphoglycerol, n-C16:1) | 1-Acyl-sn-glycero-3-phosphoglycerol (n-C16:1) + H2O => Glycerophosphoglycerol + H+ + Hexadecenoate (n-C16:1) | cytoplasm | 3.1.1.5 | g.571.peg.90 or g.571.peg.1413 | -
Lysophospholipase L1 (2-acylglycerophosphoglycerol, n-C18:0) | 1-Acyl-sn-glycero-3-phosphoglycerol (n-C18:0) + H2O => Glycerophosphoglycerol + H+ + octadecanoate (n-C18:0) | cytoplasm | 3.1.1.5 | g.571.peg.90 or g.571.peg.1413 | -
Lysophospholipase L1 (2-acylglycerophosphoglycerol, n-C18:1) | 1-Acyl-sn-glycero-3-phosphoglycerol (n-C18:1) + H2O => Glycerophosphoglycerol + H+ + octadecenoate (n-C18:1) | cytoplasm | 3.1.1.5 | g.571.peg.90 or g.571.peg.1413 | -
Lysophospholipase L2 (2-acylglycerophosphotidate, n-C12:0) | 2-dodecanoyl-sn-glycerol 3-phosphate + H2O => laurate + Glycerol 3-phosphate + 2 H+ | cytoplasm | 3.1.1.5 | g.571.peg.90 or g.571.peg.1413 | -
Lysophospholipase L2 (2-acylglycerophosphotidate, n-C14:0) | 2-tetradecanoyl-sn-glycerol 3-phosphate + H2O => Glycerol 3-phosphate + 2 H+ + tetradecanoate (n-C14:0) | cytoplasm | 3.1.1.5 | g.571.peg.90 or g.571.peg.1413 | -
Lysophospholipase L2 (2-acylglycerophosphotidate, n-C14:1) | 2-tetradec-7-enoyl-sn-glycerol 3-phosphate + H2O => Glycerol 3-phosphate + 2 H+ + tetradecenoate (n-C14:1) | cytoplasm | 3.1.1.5 | g.571.peg.90 or g.571.peg.1413 | -
Lysophospholipase L2 (2-acylglycerophosphotidate, n-C16:0) | 2-hexadecanoyl-sn-glycerol 3-phosphate + H2O => Glycerol 3-phosphate + 2 H+ + Hexadecanoate (n-C16:0) | cytoplasm | 3.1.1.5 | g.571.peg.90 or g.571.peg.1413 | -
Lysophospholipase L2 (2-acylglycerophosphotidate, n-C16:1) | 2-hexadec-9-enoyl-sn-glycerol 3-phosphate + H2O => Glycerol 3-phosphate + 2 H+ + Hexadecenoate (n-C16:1) | cytoplasm | 3.1.1.5 | g.571.peg.90 or g.571.peg.1413 | -
Lysophospholipase L2 (2-acylglycerophosphotidate, n-C18:0) | 2-octadecanoyl-sn-glycerol 3-phosphate + H2O => Glycerol 3-phosphate + 2 H+ + octadecanoate (n-C18:0) | cytoplasm | 3.1.1.5 | g.571.peg.90 or g.571.peg.1413 | -
Lysophospholipase L2 (2-acylglycerophosphotidate, n-C18:1) | 2-octadec-11-enoyl-sn-glycerol 3-phosphate + H2O => Glycerol 3-phosphate + 2 H+ + octadecenoate (n-C18:1) | cytoplasm | 3.1.1.5 | g.571.peg.90 or g.571.peg.1413 | -
Lysophospholipase L2 (2-acylglycerophosphoethanolamine, n-C12:0) | 2-Acyl-sn-glycero-3-phosphoethanolamine (n-C12:0) + H2O => laurate + sn-Glycero-3-phosphoethanolamine + H+ | cytoplasm | 3.1.1.5 | g.571.peg.90 or g.571.peg.1413 | -
Lysophospholipase L2 (2-acylglycerophosphoethanolamine, n-C14:0) | 2-Acyl-sn-glycero-3-phosphoethanolamine (n-C14:0) + H2O => sn-Glycero-3-phosphoethanolamine + H+ + tetradecanoate (n-C14:0) | cytoplasm | 3.1.1.5 | g.571.peg.90 or g.571.peg.1413 | -
Lysophospholipase L2 (2-acylglycerophosphoethanolamine, n-C14:1) | 2-Acyl-sn-glycero-3-phosphoethanolamine (n-C14:1) + H2O => sn-Glycero-3-phosphoethanolamine + H+ + tetradecenoate (n-C14:1) | cytoplasm | 3.1.1.5 | g.571.peg.90 or g.571.peg.1413 | -
Lysophospholipase L2 (2-acylglycerophosphoethanolamine, n-C16:0) | 2-Acyl-sn-glycero-3-phosphoethanolamine (n-C16:0) + H2O => sn-Glycero-3-phosphoethanolamine + H+ + Hexadecanoate (n-C16:0) | cytoplasm | 3.1.1.5 | g.571.peg.90 or g.571.peg.1413 | -
Lysophospholipase L2 (2-acylglycerophosphoethanolamine, n-C16:1) | 2-Acyl-sn-glycero-3-phosphoethanolamine (n-C16:1) + H2O => sn-Glycero-3-phosphoethanolamine + H+ + Hexadecenoate (n-C16:1) | cytoplasm | 3.1.1.5 | g.571.peg.90 or g.571.peg.1413 | -
Lysophospholipase L2 (2-acylglycerophosphoethanolamine, n-C18:0) | 2-Acyl-sn-glycero-3-phosphoethanolamine (n-C18:0) + H2O => sn-Glycero-3-phosphoethanolamine + H+ + octadecanoate (n-C18:0) | cytoplasm | 3.1.1.5 | g.571.peg.90 or g.571.peg.1413 | -
Lysophospholipase L2 (2-acylglycerophosphoethanolamine, n-C18:1) | 2-Acyl-sn-glycero-3-phosphoethanolamine (n-C18:1) + H2O => sn-Glycero-3-phosphoethanolamine + H+ + octadecenoate (n-C18:1) | cytoplasm | 3.1.1.5 | g.571.peg.90 or g.571.peg.1413 | -
Lysophospholipase L2 (2-acylglycerophosphoglycerol, n-C12:0) | 2-Acyl-sn-glycero-3-phosphoglycerol (n-C12:0) + H2O => laurate + Glycerophosphoglycerol + H+ | cytoplasm | 3.1.1.5 | g.571.peg.90 or g.571.peg.1413 | -
Lysophospholipase L2 (2-acylglycerophosphoglycerol, n-C14:0) | 2-Acyl-sn-glycero-3-phosphoglycerol (n-C14:0) + H2O => Glycerophosphoglycerol + H+ + tetradecanoate (n-C14:0) | cytoplasm | 3.1.1.5 | g.571.peg.90 or g.571.peg.1413 | -
Lysophospholipase L2 (2-acylglycerophosphoglycerol, n-C14:1) | 2-Acyl-sn-glycero-3-phosphoglycerol (n-C14:1) + H2O => Glycerophosphoglycerol + H+ + tetradecenoate (n-C14:1) | cytoplasm | 3.1.1.5 | g.571.peg.90 or g.571.peg.1413 | -
Lysophospholipase L2 (2-acylglycerophosphoglycerol, n-C16:0) | 2-Acyl-sn-glycero-3-phosphoglycerol (n-C16:0) + H2O => Glycerophosphoglycerol + H+ + Hexadecanoate (n-C16:0) | cytoplasm | 3.1.1.5 | g.571.peg.90 or g.571.peg.1413 | -
Lysophospholipase L2 (2-acylglycerophosphoglycerol, n-C16:1) | 2-Acyl-sn-glycero-3-phosphoglycerol (n-C16:1) + H2O => Glycerophosphoglycerol + H+ + Hexadecenoate (n-C16:1) | cytoplasm | 3.1.1.5 | g.571.peg.90 or g.571.peg.1413 | -
Lysophospholipase L2 (2-acylglycerophosphoglycerol, n-C18:0) | 2-Acyl-sn-glycero-3-phosphoglycerol (n-C18:0) + H2O => Glycerophosphoglycerol + H+ + octadecanoate (n-C18:0) | cytoplasm | 3.1.1.5 | g.571.peg.90 or g.571.peg.1413 | -
Lysophospholipase L2 (2-acylglycerophosphoglycerol, n-C18:1) | 2-Acyl-sn-glycero-3-phosphoglycerol (n-C18:1) + H2O => Glycerophosphoglycerol + H+ + octadecenoate (n-C18:1) | cytoplasm | 3.1.1.5 | g.571.peg.90 or g.571.peg.1413 | -
Phosphoethanolamine Cytidyltransferase | CTP + O-phosphonatoethanaminium(1-) + H+ => CDP-ethanolamine(1-) + Diphosphate | cytoplasm | 2.7.7.14 | g.571.peg.2714 | -